Organism: Sphingomonas paeninsulae. Proteins placed by automatic annotation (unreviewed entries).

Sub-pathway: D-ribose 5-phosphate from D-ribulose 5-phosphate (non-oxidative stage)
Step 1 of 1: ribose-5-phosphate isomerase (EC 5.3.1.6). Genes: rpiA (D3Y57_00140, A0A494TBK7), rpiA (D3Y57_07355, A0A494TL39)
  aldehydo-D-ribose 5-phosphate = D-ribulose 5-phosphate [RHEA:14657]

Sub-pathway: D-glyceraldehyde 3-phosphate and beta-D-fructose 6-phosphate from D-ribose 5-phosphate and D-xylulose 5-phosphate (non-oxidative stage)
Step 2 of 3: transaldolase (EC 2.2.1.2). Genes: tal (D3Y57_00135, A0A494TAK8), fsa (D3Y57_17395, A0A494TDS2)
  D-sedoheptulose 7-phosphate + D-glyceraldehyde 3-phosphate = D-erythrose 4-phosphate + beta-D-fructose 6-phosphate [RHEA:17053]

Sub-pathway: D-ribulose 5-phosphate from D-glucose 6-phosphate (oxidative stage)
Step 1 of 3: glucose-6-phosphate dehydrogenase (NADP(+)) (EC 1.1.1.49); glucose-6-phosphate dehydrogenase [NAD(P)(+)] (EC 1.1.1.363). Genes: zwf (D3Y57_07365, A0A494T910), zwf (D3Y57_16710, A0A494TJS5)
  D-glucose 6-phosphate + NADP(+) = 6-phospho-D-glucono-1,5-lactone + NADPH + H(+) [RHEA:15841]
Step 2 of 3: 6-phosphogluconolactonase (EC 3.1.1.31). Genes: D3Y57_12210 (A0A494TGN3)
  6-phospho-D-glucono-1,5-lactone + H2O = 6-phospho-D-gluconate + H(+) [RHEA:12556]

Not placed at a step:
Other members. Genes: gnd (D3Y57_07370, A0A494TK81)

Pathway: pentose phosphate pathway (carbohydrate degradation) in Sphingomonas paeninsulae.
